MapMan bin: Coenzyme metabolism > chlorophyll metabolism > chlorophyll biosynthesis > protochlorophyllide oxidoreductase (POR) activities
Species: Setaria viridis
Database: MapMan bin assignment (PLAZA 5.0)
Identifier: 7.13.1.4
Parent bin: Coenzyme metabolism > chlorophyll metabolism > chlorophyll biosynthesis
Child terms with annotated genes: Coenzyme metabolism > chlorophyll metabolism > chlorophyll biosynthesis > protochlorophyllide oxidoreductase (POR) activities > light-dependent POR (2); Coenzyme metabolism > chlorophyll metabolism > chlorophyll biosynthesis > protochlorophyllide oxidoreductase (POR) activities > light-dependent POR chaperone (CPP1) (4)

Coenzyme metabolism > chlorophyll metabolism > chlorophyll biosynthesis > protochlorophyllide oxidoreductase (POR) activities > light-dependent POR (2):
LOC117849439, LOC117838347

Coenzyme metabolism > chlorophyll metabolism > chlorophyll biosynthesis > protochlorophyllide oxidoreductase (POR) activities > light-dependent POR chaperone (CPP1) (4):
- LOC117846333 (protein CHAPERONE-LIKE PROTEIN OF POR1, chloroplastic)
- LOC117839674 (protein CHAPERONE-LIKE PROTEIN OF POR1, chloroplastic-like)
- LOC117859527 (protein CHAPERONE-LIKE PROTEIN OF POR1, chloroplastic)
- LOC117863645 (protein CHAPERONE-LIKE PROTEIN OF POR1, chloroplastic)
